Organism: Rattus norvegicus (translated from human by orthology)

Regulation collected from pathway and interaction resources:
1. Prkca acts on [this gene product] [PhosphoSite, iPTMnet; PMID 17360427]
2. Esr2 regulates transcription of [this gene product] [PAZAR; PMID 21235772]
3. Binding partners, no direction known: A0A8I6A879 [HINT, HuRI, IntAct; PMID 26871637, 32296183]; F1LT58 [HuRI, SPIKE; PMID 16713569]; F7F4Z2 [HuRI, IntAct; PMID 25416956, 31515488, 32296183]; Kpna5 [HuRI, SPIKE; PMID 16713569]; [this gene product] [HINT, HPRD, HuRI, IntAct; PMID 11788603, 11959140, 25502805, 38759627, 21516116, 25416956, 31515488, 32296183]; Tdo2 [HuRI, IntAct; PMID 24722188, 32296183]

Target: Nmnat1
Identifier: A0A8I5ZV91